Guanine degradation in Companilactobacillus suantsaicola

Class: Purine metabolism. Proteins placed by automatic annotation (unreviewed entries).

Sub-pathway: xanthine from guanine
Step 1 of 1: guanine deaminase (EC 3.5.4.3). Genes: guaD (EGT49_00515, A0A4Z0JQI1)
  guanine + H2O + H(+) = xanthine + NH4(+) [RHEA:14665]
